Gut microbiome atlas model msp_0678: Pentose and glucuronate interconversions
Organism: unclassified Ruminococcaceae (metagenomic species pangenome msp_0678)
4 reactions.
The model file names no subsystems; reactions are grouped by the subsystem or pathway that their identifiers have in BiGG, VMH, KEGG or MetaCyc, so a group may be only a fragment of its pathway.

1. UTP:alpha-D-glucose-1-phosphate uridylyltransferase, EC 2.7.7.9
   UTP + Glucose-1-phosphate ⇌ PPi + UDP-glucose  (cytosol)

2. 2-Dehydro-3-deoxy-D-gluconate:NAD+ 5-oxidoreductase, EC 1.1.1.125, 1.1.1.127
   NADH + H+ + 2,5-Diketo-3-deoxy-D-gluconate → NAD + 2-keto-3-deoxygluconate  (cytosol)

3. D-Galacturonate ketol-isomerase, EC 5.3.1.12
   D-Galacturonate ⇌ D-Tagaturonate  (cytosol)

4. D-Xylonolactone lactonohydrolase, EC 3.1.1.68
   H2O + D-Xylonolactone → H+ + D-Xylonate  (cytosol)